Organism: Citrus clementina
Source: MapMan bin assignment (PLAZA 5.0)

Genes assigned to this bin (3):
- LOC18038651 (40S ribosomal protein S5)
- LOC18038982 (40S ribosomal protein S5)
- LOC18039037 (40S ribosomal protein S5)

MapMan bin: Protein biosynthesis > ribosome biogenesis > small ribosomal subunit (SSU) > SSU proteome > component RPS5
Identifier: 17.1.3.1.6
Parent bin: Protein biosynthesis > ribosome biogenesis > small ribosomal subunit (SSU) > SSU proteome
